# Steroid degradation - Bordetella genomosp. 8
KEGG pathway bgv00984
Organism: Bordetella genomosp. 8 (Prokaryotes > Bacteria > Betaproteobacteria > Bordetella)
Genes are placed on KEGG's reference pathway by orthology. The organism may not use every step.
Class: Metabolism > Xenobiotics biodegradation and metabolism

Reactions
  3-Hydroxy-5,9,17-trioxo-4,5:9,10-disecoandrosta-1(10),2-dien-4-oate => 3-[(3aS,4S,7aS)-7a-Methyl-1,5-dioxo-octahydro-1H-inden-4-yl]propanoate. 3-Hydroxy-5,9,17-trioxo-4,5:9,10-disecoandrosta-1(10),2-dien-4-oate + H2O <=> 3-[(3aS,4S,7aS)-7a-Methyl-1,5-dioxo-octahydro-1H-inden-4-yl]propanoate + (2Z,4Z)-2-Hydroxyhexa-2,4-dienoate (R09883, EC 3.7.1.17). Catalysed by 4,5:9,10-diseco-3-hydroxy-5,9,17-trioxoandrosta-1(10),2-diene-4-oate hydrolase: CAL12_23370.
  3-[(3aS,4S,5R,7aS)-5-Hydroxy-7a-methyl-1-oxooctahydro-1H-inden-4-yl]-3-oxopropanoyl-CoA => Acetyl-CoA + (3aS,4S,5R,7aS)-5-Hydroxy-7a-methyl-1-oxooctahydro-1H-indene-4-carboxyl-CoA. 3-[(3aS,4S,5R,7aS)-5-Hydroxy-7a-methyl-1-oxooctahydro-1H-inden-4-yl]-3-oxopropanoyl-CoA + CoA <=> (3aS,4S,5R,7aS)-5-Hydroxy-7a-methyl-1-oxooctahydro-1H-indene-4-carboxyl-CoA + Acetyl-CoA (R13479, EC 2.3.1.16). Catalysed by acetyl-CoA acyltransferase: CAL12_27035.
  9-Carboxy-6-methyl-3,7-dioxononanoyl-CoA => Acetyl-CoA + 7-Carboxy-4-methyl-5-oxoheptanoyl-CoA. 9-Carboxy-6-methyl-3,7-dioxononanoyl-CoA + CoA <=> 7-Carboxy-4-methyl-5-oxoheptanoyl-CoA + Acetyl-CoA (R13483, EC 2.3.1.16). Catalysed by acetyl-CoA acyltransferase: CAL12_27035.
  3,24-Dioxocholest-4-en-26-oyl-CoA => Propanoyl-CoA + 3-Oxochol-4-en-24-oyl-CoA. 3,24-Dioxocholest-4-en-26-oyl-CoA + CoA <=> 3-Oxochol-4-en-24-oyl-CoA + Propanoyl-CoA (R13467, EC 2.3.1.16). Catalysed by acetyl-CoA acyltransferase: CAL12_27035.
  3,22-Dioxochol-4-en-24-oyl-CoA => Acetyl-CoA + 3-Oxopregnene-20-carboxyl-CoA. 3,22-Dioxochol-4-en-24-oyl-CoA + CoA <=> 3-Oxopregnene-20-carboxyl-CoA + Acetyl-CoA (R13471, EC 2.3.1.16). Catalysed by acetyl-CoA acyltransferase: CAL12_27035.

Compounds on the reference map, across all species
Pyruvate; Acetyl-CoA; Succinyl-CoA; Propanoyl-CoA; Cholesterol; Androstenedione; Propanal; Testosterone; Cholest-4-en-3-one; 5alpha-Androstane-3,17-dione; Dehydroepiandrosterone; 3,4-Dihydroxy-9,10-secoandrosta-1,3,5(10)-triene-9,17-dione; 3-Hydroxy-5,9,17-trioxo-4,5:9,10-disecoandrosta-1(10),2-dien-4-oate; 4-Hydroxy-2-oxohexanoic acid; Epiandrosterone; 2-Hydroxy-cis-hex-2,4-dienoate; 9alpha-Hydroxyandrosta-1,4-diene-3,17-dione; 3-Hydroxy-9,10-secoandrosta-1,3,5(10)-triene-9,17-dione; Androsta-1,4-diene-3,17-dione; 3-[(3aS,4S,7aS)-7a-Methyl-1,5-dioxo-octahydro-1H-inden-4-yl]propanoate; 5-Androstene-3,17-dione; 3-[(3aS,4S,7aS)-7a-Methyl-1,5-dioxo-octahydro-1H-inden-4-yl]propanoyl-CoA; (25R)-3-Oxocholest-4-en-26-oate; (25S)-3-Oxocholest-4-en-26-oyl-CoA; Delta4-Dafachronic acid; 3-Oxochol-4-en-24-oyl-CoA; 3-[(3aS,4S,5R,7aS)-5-Hydroxy-7a-methyl-1-oxooctahydro-1H-inden-4-yl]propanoyl-CoA; (2E)-3-[(3aS,4S,5R,7aS)-5-Hydroxy-7a-methyl-1-oxooctahydro-1H-inden-4-yl]prop-2-enoyl-CoA; 3-[(3aS,4S,5R,7aS)-5-Hydroxy-7a-methyl-1-oxooctahydro-1H-inden-4-yl]-3-hydroxypropanoyl-CoA; 3-[(3aS,4S,5R,7aS)-5-Hydroxy-7a-methyl-1-oxooctahydro-1H-inden-4-yl]-3-oxopropanoyl-CoA; (3aS,4S,5R,7aS)-5-Hydroxy-7a-methyl-1-oxooctahydro-1H-indene-4-carboxyl-CoA; (7aS)-7a-Methyl-1,5-dioxo-2,3,5,6,7,7a-hexahydro-1H-indene-4-carboxyl-CoA; 3-Oxocholest-4,24-dien-26-oyl-CoA; (25R)-3-Oxocholest-4-en-26-oyl-CoA; 24-Hydroxy-3-oxocholest-4-en-26-oyl-CoA; 3,24-Dioxocholest-4-en-26-oyl-CoA; 3-Oxochol-4,22-dien-24-oyl-CoA; (22S)-Hydroxy-3-oxochol-4-en-24-oyl-CoA; 3,22-Dioxochol-4-en-24-oyl-CoA; 3-Oxopregnene-20-carboxyl-CoA; 3-Oxo-4,17-pregnadiene-20-carboxyl-CoA; 17-Hydroxy-3-oxo-4-pregnene-20-carboxyl-CoA; (3R)-2-(2-carboxyethyl)-3-methyl-6-oxocyclohex-1-ene-1-carboxyl-CoA; 9-Carboxy-6-methyl-3,7-dioxononanoyl-CoA; 7-Carboxy-4-methyl-5-oxoheptanoyl-CoA; (2E)-7-Carboxy-4-methyl-5-oxohept-2-enoyl-CoA; 7-Carboxy-3-hydroxy-4-methyl-5-oxoheptanoyl-CoA; 7-Carboxy-4-methyl-3,5-dioxoheptanoyl-CoA; 5-Carboxy-2-methyl-3-oxopentanoyl-CoA

Related pathways
  Glycolysis / Gluconeogenesis; Citrate cycle (TCA cycle); Propanoate metabolism
